GDP-alpha-D-mannose biosynthesis in Microbacterium protaetiae

Class: Nucleotide-sugar biosynthesis. Proteins placed by automatic annotation (unreviewed entries).

Other members. Genes: ET475_01460 (A0A4P6EB79)
